# Biosynthesis of unsaturated fatty acids - Cryobacterium arcticum
KEGG pathway cart01040
Organism: Cryobacterium arcticum (Prokaryotes > Bacteria > Actinomycetota > Cryobacterium)
Derived from the reference map by orthology, which does not show that the pathway is active here.
Class: Metabolism > Lipid metabolism

[Reactions]
  (6Z,9Z,12Z,15Z,18Z,21Z)-Tetracosahexaenoyl-CoA => (2E,6Z,9Z,12Z,15Z,18Z,21Z)-Tetracosaheptaenoyl-CoA. (6Z,9Z,12Z,15Z,18Z,21Z)-Tetracosahexaenoyl-CoA + Oxygen <=> (2E,6Z,9Z,12Z,15Z,18Z,21Z)-Tetracosaheptaenoyl-CoA + Hydrogen peroxide (R07934, EC 1.3.3.6). Catalysed by acyl-CoA oxidase: PA27867_3184.
  (6Z,9Z,12Z,15Z,18Z)-Tetracosapentaenoyl-CoA => (2E,6Z,9Z,12Z,15Z,18Z)-Tetracosahexaenoyl-CoA. (6Z,9Z,12Z,15Z,18Z)-Tetracosapentaenoyl-CoA + Oxygen <=> (2E,6Z,9Z,12Z,15Z,18Z)-Tetracosahexaenoyl-CoA + Hydrogen peroxide (R07950, EC 1.3.3.6). Catalysed by acyl-CoA oxidase: PA27867_3184.
  Palmitoyl-CoA => Hexadecanoic acid. Palmitoyl-CoA + H2O <=> CoA + Hexadecanoic acid (R01274, EC 3.1.2.20). Catalysed by acyl-CoA thioesterase II: PA27867_1996.
